EMBL GEMs Pasteurella skyensis DSM 24204: Threonine and Lysine Metabolism
Organism: Pasteurella skyensis DSM 24204
13 reactions and 13 genes.
The model file names no subsystems; reactions are grouped by the subsystem or pathway that their identifiers have in BiGG, VMH, KEGG or MetaCyc, so a group may be only a fragment of its pathway.

1. Aspartate kinase, EC 2.7.2.4
   L-Aspartate + ATP <=> 4-Phospho-L-aspartate + ADP  (cytosol)
   Genes: lysC or thrA

2. Aspartate-semialdehyde dehydrogenase, EC 1.2.1.11
   L-Aspartate 4-semialdehyde + NADP+ + Phosphate <=> 4-Phospho-L-aspartate + H+ + NADPH  (cytosol)
   Genes: A6B44_RS08365 or asd

3. L-allo-threonine dehydrogenase, EC 1.1.1.381
   L-Allo-threonine + NADP+ <=> L-2-Amino-3-oxobutanoate + H+ + NADPH  (cytosol)
   Genes: A6B44_RS01500

4. Homoserine dehydrogenase (NADPH), EC 1.1.1.3
   L-Homoserine + NADP+ <=> L-Aspartate 4-semialdehyde + H+ + NADPH  (cytosol)
   Genes: thrA

5. Dihydrodipicolinate synthase
   L-Aspartate 4-semialdehyde + Pyruvate => 2,3-Dihydrodipicolinate + H+ + 2 H2O  (cytosol)
   Genes: dapA

6. Dihydrodipicolinate reductase (NADPH), EC 1.3.1.26
   2,3-Dihydrodipicolinate + H+ + NADPH => NADP+ + 2,3,4,5-Tetrahydrodipicolinate  (cytosol)
   Genes: dapB

7. Tetrahydrodipicolinate succinylase, EC 2.3.1.117
   H2O + Succinyl-CoA + 2,3,4,5-Tetrahydrodipicolinate => CoA + N-Succinyl-2-L-amino-6-oxoheptanedioate  (cytosol)
   Genes: dapD

8. Succinyldiaminopimelate transaminase, EC 2.6.1.17
   2-Oxoglutarate + N-Succinyl-LL-2,6-diaminoheptanedioate <=> L-Glutamate + N-Succinyl-2-L-amino-6-oxoheptanedioate  (cytosol)

9. Homoserine kinase, EC 2.7.1.39
   ATP + L-Homoserine => ADP + H+ + O-Phospho-L-homoserine  (cytosol)
   Genes: thrB

10. Threonine synthase, EC 4.2.3.1
   H2O + O-Phospho-L-homoserine => Phosphate + L-Threonine  (cytosol)
   Genes: thrC

11. Succinyl-diaminopimelate desuccinylase, EC 3.5.1.18
   H2O + N-Succinyl-LL-2,6-diaminoheptanedioate => LL-2,6-Diaminoheptanedioate + Succinate  (cytosol)
   Genes: dapE

12. Diaminopimelate epimerase, EC 5.1.1.7
   LL-2,6-Diaminoheptanedioate <=> Meso-2,6-Diaminoheptanedioate  (cytosol)
   Genes: dapF

13. Diaminopimelate decarboxylase, EC 4.1.1.20
   Meso-2,6-Diaminoheptanedioate + H+ => CO2 + L-Lysine  (cytosol)
   Genes: lysA

Genes: A6B44_RS08365, asd, lysC, thrA, A6B44_RS01500, lysA, dapF, dapB, dapA, thrB, dapE, dapD, thrC